Phenylacetate degradation in Bordetella genomosp. 5

Class: Aromatic compound metabolism. Proteins placed by automatic annotation (unreviewed entries).

Member: phenylacetate--CoA ligase (EC 6.2.1.30). Genes: CAL25_14025 (A0A261THP8)
  2-phenylacetate + ATP + CoA = phenylacetyl-CoA + AMP + diphosphate [RHEA:20956]
